Lipopolysaccharide biosynthesis in Echinicola vietnamensis DSM 17526

Class: Bacterial outer membrane biogenesis. Proteins placed by automatic annotation (unreviewed entries).

Member: 3-deoxy-8-phosphooctulonate synthase (EC 2.5.1.55). Genes: kdsA (Echvi_2131, L0FYK7)
  D-arabinose 5-phosphate + phosphoenolpyruvate + H2O = 3-deoxy-alpha-D-manno-2-octulosonate-8-phosphate + phosphate [RHEA:14053]
Member: 3-deoxy-manno-octulosonate cytidylyltransferase (EC 2.7.7.38). Genes: kdsB (Echvi_3052, L0G368)
  3-deoxy-alpha-D-manno-oct-2-ulosonate + CTP = CMP-3-deoxy-beta-D-manno-octulosonate + diphosphate [RHEA:23448]
